Biosynthesis of various plant secondary metabolites - Brucella microti
KEGG pathway bmr00999
Organism: Brucella microti (Prokaryotes > Bacteria > Alphaproteobacteria > Brucella)
Genes are placed on KEGG's reference pathway by orthology. The organism may not use every step.
Class: Metabolism > Biosynthesis of other secondary metabolites

Reactions
L-Methionine => S-Adenosyl-L-methionine. Orthophosphate + Diphosphate + S-Adenosyl-L-methionine <=> ATP + L-Methionine + H2O (R00177, EC 2.5.1.6). Catalysed by S-adenosylmethionine synthetase: metK (BMI_I2181).
3-Dehydroshikimate => 3,5-Dehydroshikimate. 3-Dehydroshikimate + NADP+ <=> 3,5-Dehydroshikimate + NADPH + H+ (R12885, EC 1.1.1.25). Catalysed by shikimate dehydrogenase: aroE (BMI_I2091).
